Glycolate biosynthesis in Kumtagia ephedrae

Class: Organic acid metabolism. Proteins placed by automatic annotation (unreviewed entries).

Sub-pathway: glycolate from 2-phosphoglycolate
Step 1 of 1: phosphoglycolate phosphatase (EC 3.1.3.18). Genes: gph (C7I84_28675, A0A2P7RJF8), gph (C7I84_23065, A0A2P7RZ64)
  2-phosphoglycolate + H2O = glycolate + phosphate [RHEA:14369]
